Non-phosphorylated Entner-Doudoroff pathway in Colwellia psychrerythraea 34H BAA-681

Genome GCF_000012325.1 (Gammaproteobacteria); 6 of 11 orthologous groups present.

- Gdh, Glucose 1-dehydrogenase (COG1063; EC 1.1.1.47): CPS_RS00545 (WP_011040996.1, 341 aa), CPS_RS18065 (WP_011044778.1, 398 aa)
- Gld, Glucose 1-dehydrogenase (COG2303; EC 1.1.5.9): CPS_RS00490 (WP_011040984.1, 573 aa), CPS_RS03000 (WP_011041520.1, 534 aa), CPS_RS05920 (WP_011042171.1, 560 aa), CPS_RS13680 (WP_011043840.1, 528 aa), CPS_RS15325 (WP_011044195.1, 539 aa), CPS_RS17930 (WP_011044754.1, 561 aa)
- GntK, Gluconate kinase (COG3265; EC 2.7.1.12): CPS_RS16530 (WP_041737107.1, 185 aa)
- Gad, Gluconate dehydratase (COG4948; EC 4.2.1.39): CPS_RS05225 (WP_011042010.1, 391 aa)
- CutA, Glyceraldehyde dehydrogenase large chain (COG1529; EC 1.2.99.8): CPS_RS01265 (WP_011041151.1, 750 aa)
- CutC, Glyceraldehyde dehydrogenase small chain (COG2080; EC 1.2.99.8): CPS_RS01270 (WP_011041152.1, 181 aa)
Not found in this genome: Gnl (COG3386), GntF (COG1070), CutB (COG1319), GckA (COG2379), GarK (COG1929)
